EMBL GEMs Deinococcus swuensis DY59: Pyruvate metabolism
Organism: Deinococcus swuensis DY59
9 reactions and 8 genes.
The model file names no subsystems; reactions are grouped by the subsystem or pathway that their identifiers have in BiGG, VMH, KEGG or MetaCyc, so a group may be only a fragment of its pathway.

1. Acetate kinase (ACKr), EC 2.7.2.15
   Acetate + ATP <-> Acetyl phosphate + ADP  (cytosol)
   Genes: WP_039686064.1

2. Phosphotransacetylase (PTAr), EC 2.3.1.8
   Acetyl-CoA + Phosphate <-> Acetyl phosphate + CoA  (cytosol)
   Genes: WP_039686063.1

3. Acetyl-CoA synthetase (ACS), EC 6.2.1.1
   Acetate + ATP + CoA -> Acetyl-CoA + AMP + Diphosphate  (cytosol)
   Genes: WP_039681642.1

4. Aldose reductase (acetol) (ALR3)
   Acetol + H+ + NADPH -> (S)-Propane-1,2-diol + NADP+  (cytosol)

5. D-Lactaldehyde NAD+ oxidoreductase (glutathione-formylating) (LALDO)
   Reduced glutathione + D-Lactaldehyde + NAD+ <-> H+ + (R)-S-Lactoylglutathione + NADH  (cytosol)
   Genes: WP_039685697.1

6. D-lactate dehydrogenase (LDH_D), EC 1.1.1.28
   D-Lactate + NAD+ <-> H+ + NADH + Pyruvate  (cytosol)

7. Sodium transport out via ABC system (NAabcO), EC 3.6.3.15, 3.6.3.7
   ATP [cytosol] + H2O [cytosol] + Sodium [cytosol] -> ADP [cytosol] + H+ [cytosol] + Phosphate [cytosol] + Sodium [extracellular space]
   Genes: WP_039684399.1 and WP_039687154.1

8. Alcohol dehydrogenase  reverse rxn  acetaldehyde   ethanol (ALCD2ir), EC 1.1.1.71
   Acetaldehyde + H+ + NADH -> Ethanol + NAD+  (cytosol)
   Genes: WP_039682289.1 or WP_039686098.1

9. Alcohol dehydrogenase (ethanol) (ALCD2x), EC 1.1.1.71
   Ethanol + NAD+ <-> Acetaldehyde + H+ + NADH  (cytosol)
   Genes: WP_039682289.1 or WP_039686098.1

Genes: WP_039686064.1, WP_039681642.1, WP_039682289.1, WP_039686098.1, WP_039685697.1, WP_039684399.1, WP_039687154.1, WP_039686063.1